Organism: Gordonia sihwensis NBRC 108236. Proteins placed by automatic annotation (unreviewed entries).

Member: phosphoenolpyruvate guanylyltransferase (EC 2.7.7.105). Genes: fbiD (GSI01S_10_01670, L7LHI9)
  phosphoenolpyruvate + GTP + H(+) = enolpyruvoyl-2-diphospho-5'-guanosine + diphosphate [RHEA:30519]

Pathway: coenzyme F420 biosynthesis (cofactor biosynthesis) in Gordonia sihwensis NBRC 108236.
